Organism: Solanum tuberosum
Source: MapMan bin assignment (PLAZA 5.0)

Genes assigned to this bin (1):
- LOC102606100 (eukaryotic translation initiation factor 3 subunit E)

MapMan bin: Protein biosynthesis > translation initiation > Pre-Initiation Complex (PIC) module > eIF3 mRNA-to-PIC binding complex > component eIF3e
Identifier: 17.4.1.3.5
Parent bin: Protein biosynthesis > translation initiation > Pre-Initiation Complex (PIC) module > eIF3 mRNA-to-PIC binding complex
